Citrate cycle (TCA cycle) - Enterococcus mundtii
KEGG pathway emu00020
Organism: Enterococcus mundtii (Prokaryotes > Bacteria > Bacilli > Enterococcus)
Projected from a reference pathway through KEGG orthologs, so not all of it need apply to this organism.
Class: Metabolism > Carbohydrate metabolism

The citrate cycle (TCA cycle, Krebs cycle) is an important aerobic pathway for the final steps of the oxidation of carbohydrates and fatty acids. The cycle starts with acetyl-CoA, the activated form of acetate, derived from glycolysis and pyruvate oxidation for carbohydrates and from beta oxidation of fatty acids. The two-carbon acetyl group in acetyl-CoA is transferred to the four-carbon compound of oxaloacetate to form the six-carbon compound of citrate. In a series of reactions two carbons in citrate are oxidized to CO2 and the reaction pathway supplies NADH for use in the oxidative phosphorylation and other metabolic processes. The pathway also supplies important precursor metabolites including 2-oxoglutarate. At the end of the cycle the remaining four-carbon part is transformed back to oxaloacetate. According to the genome sequence data, many organisms seem to lack genes for the full cycle, but contain genes for specific segments.

Pyruvate oxidation, pyruvate => acetyl-CoA (module M00307, complete in this genome)
(1) Pyruvate + Thiamin diphosphate => 2-(alpha-Hydroxyethyl)thiamine diphosphate. Pyruvate + Thiamin diphosphate <=> 2-(alpha-Hydroxyethyl)thiamine diphosphate + CO2 (R00014, EC 1.2.4.1). Catalysed by pyruvate dehydrogenase E1 component subunit alpha: EMQU_1179; pyruvate dehydrogenase E1 component subunit beta: pdhB (EMQU_1180).
(2) 2-(alpha-Hydroxyethyl)thiamine diphosphate + Enzyme N6-(lipoyl)lysine <=> [Dihydrolipoyllysine-residue acetyltransferase] S-acetyldihydrolipoyllysine + Thiamin diphosphate (R03270, EC 1.2.4.1). Catalysed by pyruvate dehydrogenase E1 component subunit alpha: EMQU_1179; pyruvate dehydrogenase E1 component subunit beta: pdhB.
(3) [Dihydrolipoyllysine-residue acetyltransferase] S-acetyldihydrolipoyllysine <=> Acetyl-CoA + Enzyme N6-(dihydrolipoyl)lysine. Acetyl-CoA + Enzyme N6-(dihydrolipoyl)lysine <=> CoA + [Dihydrolipoyllysine-residue acetyltransferase] S-acetyldihydrolipoyllysine (R02569, EC 2.3.1.12). Catalysed by pyruvate dehydrogenase E2 component (dihydrolipoyllysine-residue acetyltransferase): EMQU_1181.
Alternative to steps 1-3: Pyruvate => Acetyl-CoA. Pyruvate + CoA + NAD+ <=> Acetyl-CoA + CO2 + NADH + H+ (R00209, EC 1.2.1.104). Catalysed by pyruvate dehydrogenase E1 component subunit alpha: EMQU_1179; pyruvate dehydrogenase E1 component subunit beta: pdhB; dihydrolipoyl dehydrogenase: EMQU_1182; pyruvate dehydrogenase E2 component (dihydrolipoyllysine-residue acetyltransferase): EMQU_1181. Alternatively: 2 Reduced ferredoxin + Acetyl-CoA + CO2 + 2 H+ <=> 2 Oxidized ferredoxin + Pyruvate + CoA (R01196, EC 1.2.7.1). Catalysed by pyruvate-ferredoxin/flavodoxin oxidoreductase: nifJ (EMQU_1629). Alternatively: Pyruvate + CoA + Oxidized flavodoxin <=> Acetyl-CoA + CO2 + Reduced flavodoxin (R10866, EC 1.2.8.1). Catalysed by pyruvate-ferredoxin/flavodoxin oxidoreductase: nifJ.
(4) Enzyme N6-(dihydrolipoyl)lysine <=> Enzyme N6-(lipoyl)lysine. Enzyme N6-(dihydrolipoyl)lysine + NAD+ <=> Enzyme N6-(lipoyl)lysine + NADH + H+ (R07618, EC 1.8.1.4). Catalysed by dihydrolipoyl dehydrogenase: EMQU_1182.

Further reactions
Pyruvate => Oxaloacetate. ATP + Pyruvate + HCO3- <=> ADP + Orthophosphate + Oxaloacetate (R00344, EC 6.4.1.1). Catalysed by pyruvate carboxylase: EMQU_1190.

Compounds on the reference map, across all species
Pyruvate; Acetyl-CoA; 2-Oxoglutarate; Oxaloacetate; Succinate; Thiamin diphosphate; Phosphoenolpyruvate; Succinyl-CoA; Fumarate; (S)-Malate; Citrate; Isocitrate; cis-Aconitate; 2-(alpha-Hydroxyethyl)thiamine diphosphate; Oxalosuccinate; 3-Carboxy-1-hydroxypropyl-ThPP; Enzyme N6-(lipoyl)lysine; Enzyme N6-(dihydrolipoyl)lysine; [Dihydrolipoyllysine-residue succinyltransferase] S-succinyldihydrolipoyllysine; [Dihydrolipoyllysine-residue acetyltransferase] S-acetyldihydrolipoyllysine

Modules complete in this genome
Pyruvate oxidation, pyruvate => acetyl-CoA (M00307)

Related pathways
Glycolysis / Gluconeogenesis; Ascorbate and aldarate metabolism; Fatty acid biosynthesis; Fatty acid degradation; Oxidative phosphorylation; Arginine biosynthesis; Alanine, aspartate and glutamate metabolism; Valine, leucine and isoleucine degradation; Tyrosine metabolism; D-Amino acid metabolism; Glyoxylate and dicarboxylate metabolism
